Pathway: One carbon pool by folate - Mesorhizobium opportunistum
KEGG pathway mop00670
Organism: Mesorhizobium opportunistum (Prokaryotes > Bacteria > Alphaproteobacteria > Mesorhizobium)
Projected from a reference pathway through KEGG orthologs, so not all of it need apply to this organism.
Class: Metabolism > Metabolism of cofactors and vitamins

## C1-unit interconversion, prokaryotes (module M00140, complete in this genome)
1) Tetrahydrofolate <=> 5,10-Methylenetetrahydrofolate. 5,10-Methylenetetrahydrofolate + Glycine + H2O <=> Tetrahydrofolate + L-Serine (R00945, EC 2.1.2.1). Catalysed by glycine hydroxymethyltransferase: Mesop_6217, Mesop_4931.
2) 5,10-Methylenetetrahydrofolate <=> 5,10-Methenyltetrahydrofolate. 5,10-Methylenetetrahydrofolate + NADP+ <=> 5,10-Methenyltetrahydrofolate + NADPH (R01220, EC 1.5.1.5). Catalysed by methylenetetrahydrofolate dehydrogenase (NADP+) / methenyltetrahydrofolate cyclohydrolase: Mesop_2536, Mesop_2702.
3) 5,10-Methenyltetrahydrofolate <=> 10-Formyltetrahydrofolate. 5,10-Methenyltetrahydrofolate + H2O <=> 10-Formyltetrahydrofolate + H+ (R01655, EC 3.5.4.9). Catalysed by methylenetetrahydrofolate dehydrogenase (NADP+) / methenyltetrahydrofolate cyclohydrolase: Mesop_2536, Mesop_2702.
4) 10-Formyltetrahydrofolate <=> Tetrahydrofolate. Tetrahydrofolate + Formate + ATP <=> ADP + Orthophosphate + 10-Formyltetrahydrofolate (R00943, EC 6.3.4.3). Catalysed by formate--tetrahydrofolate ligase: Mesop_2230.

## Further reactions
5-Methyltetrahydrofolate <=> Tetrahydrofolate. 5-Methyltetrahydrofolate + L-Homocysteine <=> Tetrahydrofolate + L-Methionine (R00946, EC 2.1.1.13). Catalysed by 5-methyltetrahydrofolate--homocysteine methyltransferase: Mesop_3854, Mesop_3871.
Tetrahydrofolate <=> 5,10-Methylenetetrahydrofolate. [Protein]-S8-aminomethyldihydrolipoyllysine + Tetrahydrofolate <=> Dihydrolipoylprotein + 5,10-Methylenetetrahydrofolate + Ammonia (R04125, EC 2.1.2.10). Catalysed by glycine cleavage system T protein (aminomethyltransferase): Mesop_0711, Mesop_1469, Mesop_4075, Mesop_5729, Mesop_5745.
5,10-Methylenetetrahydrofolate <=> Dihydrofolate. dUMP + 5,10-Methylenetetrahydrofolate <=> Dihydrofolate + dTMP (R02101, EC 2.1.1.45). Catalysed by thymidylate synthase: Mesop_3606.
Dihydrofolate <=> Tetrahydrofolate. Tetrahydrofolate + NAD+ <=> Dihydrofolate + NADH + H+ (R00936, EC 1.5.1.3). Catalysed by dihydrofolate reductase: Mesop_3614.
Dihydrofolate <=> Tetrahydrofolate. Tetrahydrofolate + NADP+ <=> Dihydrofolate + NADPH + H+ (R00939, EC 1.5.1.3). Catalysed by dihydrofolate reductase: Mesop_3614.
5,10-Methylenetetrahydrofolate => 5-Methyltetrahydrofolate. 5-Methyltetrahydrofolate + NAD+ <=> 5,10-Methylenetetrahydrofolate + NADH + H+ (R07168, EC 1.5.1.54). Catalysed by methylenetetrahydrofolate reductase (NADH): Mesop_3512, Mesop_3855.
5,10-Methenyltetrahydrofolate => Folinic acid. Folinic acid <=> 5,10-Methenyltetrahydrofolate + H2O (R02300, EC 2.1.2.10). Catalysed by glycine cleavage system T protein (aminomethyltransferase): Mesop_0711, Mesop_1469, Mesop_4075, Mesop_5729, Mesop_5745.
Folinic acid => 5,10-Methenyltetrahydrofolate. ATP + Folinic acid + H+ <=> ADP + Orthophosphate + 5,10-Methenyltetrahydrofolate (R02301, EC 6.3.3.2). Catalysed by 5-formyltetrahydrofolate cyclo-ligase: Mesop_1279, Mesop_4564.
5,10-Methenyltetrahydrofolate => Tetrahydrofolate. 5'-Phosphoribosylglycinamide + 5,10-Methenyltetrahydrofolate + H2O <=> 5'-Phosphoribosyl-N-formylglycinamide + Tetrahydrofolate (R04326, EC 2.1.2.2). Catalysed by phosphoribosylglycinamide formyltransferase 1: Mesop_5169.
10-Formyltetrahydrofolate => Tetrahydrofolate. L-Methionyl-tRNA + 10-Formyltetrahydrofolate <=> Tetrahydrofolate + N-Formylmethionyl-tRNA (R03940, EC 2.1.2.9). Catalysed by methionyl-tRNA formyltransferase: Mesop_0609.
10-Formyltetrahydrofolate <=> Tetrahydrofolate. 10-Formyltetrahydrofolate + 5'-Phosphoribosylglycinamide <=> Tetrahydrofolate + 5'-Phosphoribosyl-N-formylglycinamide (R04325, EC 2.1.2.2). Catalysed by phosphoribosylglycinamide formyltransferase 1: Mesop_5169.
10-Formyltetrahydrofolate <=> Tetrahydrofolate. 10-Formyltetrahydrofolate + 1-(5'-Phosphoribosyl)-5-amino-4-imidazolecarboxamide <=> Tetrahydrofolate + 1-(5'-Phosphoribosyl)-5-formamido-4-imidazolecarboxamide (R04560, EC 2.1.2.3). Catalysed by phosphoribosylaminoimidazolecarboxamide formyltransferase / IMP cyclohydrolase: Mesop_1179.
Folate => Tetrahydrofolate. Tetrahydrofolate + 2 NAD+ <=> Folate + 2 NADH + 2 H+ (R00937, EC 1.5.1.3). Catalysed by dihydrofolate reductase: Mesop_3614.
Folate => Tetrahydrofolate. Tetrahydrofolate + 2 NADP+ <=> Folate + 2 NADPH + 2 H+ (R00940, EC 1.5.1.3). Catalysed by dihydrofolate reductase: Mesop_3614.
Folate <=> Dihydrofolate. Dihydrofolate + NAD+ <=> Folate + NADH + H+ (R02235, EC 1.5.1.3). Catalysed by dihydrofolate reductase: Mesop_3614.
Folate <=> Dihydrofolate. Dihydrofolate + NADP+ <=> Folate + NADPH + H+ (R02236, EC 1.5.1.3). Catalysed by dihydrofolate reductase: Mesop_3614.

## Modules complete in this genome
Tetrahydrofolate biosynthesis, GTP => THF (M00126)
C1-unit interconversion, prokaryotes (M00140)
Cysteine biosynthesis, homocysteine + serine => cysteine (M00338)
Betaine biosynthesis, choline => betaine (M00555)
Glycine cleavage system (M00621)
